# RNA processing > organelle machinery > post-transcriptional gene expression regulation > plastidial transcript stability factor (HCF107)

Organism: Setaria viridis
Source: MapMan bin assignment (PLAZA 5.0)

Genes assigned to this bin (1):
- LOC117839560 (protein high chlorophyll fluorescent 107)

Identifier: 16.11.5.5
Parent bin: RNA processing > organelle machinery > post-transcriptional gene expression regulation
